Organism: Rattus norvegicus (translated from human by orthology)

Regulation collected from pathway and interaction resources:
Cux1 induces transcription of [this gene product] [Pavlidis2021, ReMap, DoRothEA confidence D; PMID 19635798]
Esr1 regulates transcription of [this gene product] [HTRIdb, PAZAR, ReMap, DoRothEA confidence B; PMID 18414489]
Foxp3 regulates transcription of [this gene product] [HTRIdb; PMID 20554955]
Binding partners, no direction known: Bhlhe40 [HuRI, IntAct; PMID 25416956, 31515488, 32296183]; Rab9a [Lit-BM-17, SPIKE; PMID 19490898]

Target: A6I4F2
Identifier: A6I4F2